# Escherichia coli ST95-32

Carbohydrate-active enzymes of this genome, by CAZy family (locus or protein name [GenBank protein]).
Taxonomy ID: 562
Lineage: cellular organisms; Bacteria; Pseudomonadati; Pseudomonadota; Gammaproteobacteria; Enterobacterales; Enterobacteriaceae; Escherichia
Glycoside Hydrolases (GH) in 52 proteins; GlycosylTransferases (GT) in 45 proteins; Carbohydrate Esterases (CE) in 6 proteins; Carbohydrate-Binding Modules (CBM) in 9 proteins

GH1 (3): F3J96_20920 [QER72225.1]; F3J96_19910 [QER72041.1]; F3J96_12030 [QER70630.1]
GH2 (3): F3J96_05725 [QER69495.1]; F3J96_22170 (EbgA) [QER72451.1]; F3J96_12315 (UidA) [QER70683.1]
GH3 (2): F3J96_09455 (NagZ) [QER70179.1]; F3J96_16425 (BglX) [QER71410.1]
GH4 (2): F3J96_14415 (MelA) [QER71059.1]; F3J96_12920 [QER70794.1]
GH8 (1): F3J96_24480 (BcsZ) [QER72886.1]
GH13 (4): F3J96_03000 (TreC) [QER69015.1]; F3J96_24720 (MalS) [QER72929.1]; F3J96_10235 [QER70324.1]; F3J96_13875 (AmyA) [QER70969.1]
GH19 (1): F3J96_18450 [QER71782.1]
GH23 (4): F3J96_03920 (SltY) [QER69169.1]; F3J96_18935 (MltF) [QER71873.1]; F3J96_11210 (EmtA) [QER70489.1]; F3J96_21240 (MltC) [QER73228.1]
GH23+CBM50+CBM50 (1): F3J96_05075 (MltD) [QER69382.1]
GH24 (6): F3J96_02050 [QER68852.1]; F3J96_11735 [QER70579.1]; F3J96_19440 [QER71959.1]; F3J96_08110 [QER73110.1]; F3J96_15030 [QER71175.1]; F3J96_09795 [QER70244.1]
GH25 (1): F3J96_16275 [QER71381.1]
GH31 (1): F3J96_25155 (YicI) [QER73013.1]
GH33 (1): F3J96_07160 [QER69758.1]
GH37 (2): F3J96_11260 [QER70498.1]; F3J96_24420 (TreF) [QER72874.1]
GH58 (2): F3J96_17495 [QER71611.1]; F3J96_18465 [QER71785.1]
GH63 (1): F3J96_22190 [QER72455.1]
GH65 (1): F3J96_10270 (YcjT) [QER70331.1]
GH73 (1): F3J96_09330 (FlgJ) [QER70154.1]
GH77 (1): F3J96_23785 (MalQ) [QER72757.1]
GH102 (1): F3J96_20405 (MltA) [QER72136.1]
GH103 (1): F3J96_19835 (MltB) [QER72026.1]
GH104 (1): F3J96_17620 [QER71634.1]
GH186 (2): F3J96_09170 (MdoG) [QER73122.1]; F3J96_10580 [QER70384.1]
GHnc (4): F3J96_24715 [QER72928.1]; F3J96_27175 [QER73564.1]; F3J96_26390 [QER73437.1]; F3J96_09405 (YceG) [QER70169.1]
GT1 (1): F3J96_26745 (IroB) [QER73502.1]
GT2 (11): F3J96_05770 [QER69502.1]; F3J96_16035 (WcaE) [QER71336.1]; F3J96_16055 (WcaA) [QER71340.1]; F3J96_15495 [QER71251.1]; F3J96_09070 (PgaC) [QER70106.1]; F3J96_09175 (MdoH) [QER70124.1]; F3J96_24925 (WaaH) [QER72969.1]; F3J96_17030 (ArnC) [QER71524.1]; F3J96_24490 (BcsA) [QER72888.1]; F3J96_15915 [QER71314.1]; F3J96_24960 [QER72976.1]
GT4 (5): F3J96_15910 [QER71313.1]; F3J96_15930 [QER71317.1]; F3J96_15980 (WcaL) [QER71326.1]; F3J96_24990 [QER72982.1]; F3J96_16010 (WcaI) [QER71332.1]
GT5 (1): F3J96_23890 (GlgA) [QER72776.1]
GT8 (3): F3J96_24975 [QER72979.1]; F3J96_24965 [QER72977.1]; F3J96_24980 (WaaO) [QER72980.1]
GT9 (3): F3J96_24945 (RfaF) [QER72973.1]; F3J96_24950 (RfaC) [QER72974.1]; F3J96_24995 (RfaQ) [QER72983.1]
GT19 (1): F3J96_04925 (LpxB) [QER69358.1]
GT20 (1): F3J96_13715 (OtsA) [QER70942.1]
GT26 (1): F3J96_00470 (RffM) [QER68571.1]
GT28 (1): F3J96_04450 (MurG) [QER69265.1]
GT30 (1): F3J96_25000 [QER72984.1]
GT35 (2): F3J96_23790 (MalP) [QER72758.1]; F3J96_23885 [QER72775.1]
GT38 (1): F3J96_21455 [QER72317.1]
GT51 (4): F3J96_04765 (MrcB) [QER69327.1]; F3J96_22775 (MtgA) [QER72568.1]; F3J96_23685 (MrcA) [QER72737.1]; F3J96_18770 (PbpC) [QER71842.1]
GT56 (1): F3J96_00460 (RffT) [QER68569.1]
GT83 (1): F3J96_17045 (ArnT) [QER71527.1]
GT107+GT107 (1): F3J96_21445 [QER72315.1]
GT119 (2): F3J96_04445 (FtsW) [QER69264.1]; F3J96_06955 (MrdB) [QER69729.1]
GT120 (1): F3J96_00465 (WzyE) [QER68570.1]
GT121 (1): F3J96_24955 [QER72975.1]
GTnc (2): F3J96_06635 (NrfB) [QER69666.1]; F3J96_16045 (WcaC) [QER71338.1]
CE4+GH153 (1): F3J96_09075 (PgaB) [QER70107.1]
CE8 (1): F3J96_07615 [QER69837.1]
CE9 (2): F3J96_07135 (NagA) [QER69753.1]; F3J96_22425 (NagA) [QER72501.1]
CE11 (1): F3J96_04480 (LpxC) [QER69271.1]
CEnc (1): F3J96_03500 [QER69094.1]
CBM5+CBM5+CBM5+CBM5+CBM5+GH18 (1): F3J96_23415 (ChiA) [QER72686.1]
CBM34+GH13 (1): F3J96_05950 (MalZ) [QER69535.1]
CBM48+GH13 (2): F3J96_23900 (GlgX) [QER72778.1]; F3J96_23905 (GlgB) [QER72779.1]
CBM50 (4): F3J96_20735 [QER72190.1]; F3J96_19630 (KbP) [QER71991.1]; F3J96_13525 (MepM) [QER70906.1]; F3J96_20070 (NlpD) [QER72073.1]